A KEGG organism pathway
Organism: Methanococcoides methylutens (Prokaryotes > Archaea > Methanobacteriota > Methanococcoides)
Genes are placed on KEGG's reference pathway by orthology. The organism may not use every step.

[Reaction sequence 1]
(1) Pyruvate => (S)-2-Acetolactate. (S)-2-Acetolactate + CO2 <=> 2 Pyruvate (R00226, EC 2.2.1.6). Catalysed by acetolactate synthase I/II/III large subunit: MCMEM_1373, MCMEM_1396; acetolactate synthase I/III small subunit: MCMEM_1397.
(2) (S)-2-Acetolactate <=> 3-Hydroxy-3-methyl-2-oxobutanoic acid (R05071, EC 1.1.1.86). Catalysed by ketol-acid reductoisomerase: MCMEM_1398.
(3) 3-Hydroxy-3-methyl-2-oxobutanoic acid <=> (R)-2,3-Dihydroxy-3-methylbutanoate. (R)-2,3-Dihydroxy-3-methylbutanoate + NADP+ <=> 3-Hydroxy-3-methyl-2-oxobutanoic acid + NADPH + H+ (R04440, EC 1.1.1.86). Catalysed by ketol-acid reductoisomerase: MCMEM_1398.
- Alternative to steps 2-3: (S)-2-Acetolactate => (R)-2,3-Dihydroxy-3-methylbutanoate. (R)-2,3-Dihydroxy-3-methylbutanoate + NADP+ <=> (S)-2-Acetolactate + NADPH + H+ (R04439, EC 1.1.1.86). Catalysed by ketol-acid reductoisomerase: MCMEM_1398.
(4) (R)-2,3-Dihydroxy-3-methylbutanoate => 3-Methyl-2-oxobutanoic acid. (R)-2,3-Dihydroxy-3-methylbutanoate <=> 3-Methyl-2-oxobutanoic acid + H2O (R04441, EC 4.2.1.9). Catalysed by dihydroxy-acid dehydratase: MCMEM_0399.
(5) 3-Methyl-2-oxobutanoic acid => L-Valine. L-Valine + 2-Oxoglutarate <=> 3-Methyl-2-oxobutanoic acid + L-Glutamate (R01214, EC 2.6.1.42). Catalysed by branched-chain amino acid aminotransferase: MCMEM_2056.
(6) New starting compound: 2-Oxobutanoate => (S)-2-Aceto-2-hydroxybutanoate. Pyruvate + 2-Oxobutanoate <=> (S)-2-Aceto-2-hydroxybutanoate + CO2 (R08648, EC 2.2.1.6). Catalysed by acetolactate synthase I/II/III large subunit: MCMEM_1373, MCMEM_1396; acetolactate synthase I/III small subunit: MCMEM_1397.
(7) (S)-2-Aceto-2-hydroxybutanoate <=> (R)-3-Hydroxy-3-methyl-2-oxopentanoate (R05069, EC 1.1.1.86). Catalysed by ketol-acid reductoisomerase: MCMEM_1398.
(8) (R)-3-Hydroxy-3-methyl-2-oxopentanoate <=> (R)-2,3-Dihydroxy-3-methylpentanoate. (R)-2,3-Dihydroxy-3-methylpentanoate + NADP+ <=> (R)-3-Hydroxy-3-methyl-2-oxopentanoate + NADPH + H+ (R05068, EC 1.1.1.86). Catalysed by ketol-acid reductoisomerase: MCMEM_1398.
(9) (R)-2,3-Dihydroxy-3-methylpentanoate => (S)-3-Methyl-2-oxopentanoic acid. (R)-2,3-Dihydroxy-3-methylpentanoate <=> (S)-3-Methyl-2-oxopentanoic acid + H2O (R05070, EC 4.2.1.9). Catalysed by dihydroxy-acid dehydratase: MCMEM_0399.
(10) (S)-3-Methyl-2-oxopentanoic acid => L-Isoleucine. L-Isoleucine + 2-Oxoglutarate <=> (S)-3-Methyl-2-oxopentanoic acid + L-Glutamate (R02199, EC 2.6.1.42). Catalysed by branched-chain amino acid aminotransferase: MCMEM_2056.

[Reaction sequence 2]
(1) Pyruvate => (R)-2-Methylmalate. Acetyl-CoA + Pyruvate + H2O <=> (R)-2-Methylmalate + CoA (R07399, EC 2.3.3.21). Catalysed by (R)-citramalate synthase: MCMEM_1395.
(2) (R)-2-Methylmalate => 2-Methylmaleate. (R)-2-Methylmalate <=> 2-Methylmaleate + H2O (R03896, EC 4.2.1.35). Catalysed by 3-isopropylmalate/(R)-2-methylmalate dehydratase large subunit: MCMEM_0112; 3-isopropylmalate/(R)-2-methylmalate dehydratase small subunit: MCMEM_2128.
(3) 2-Methylmaleate => D-erythro-3-Methylmalate. 2-Methylmaleate + H2O <=> D-erythro-3-Methylmalate (R03898, EC 4.2.1.35). Catalysed by 3-isopropylmalate/(R)-2-methylmalate dehydratase large subunit: MCMEM_0112; 3-isopropylmalate/(R)-2-methylmalate dehydratase small subunit: MCMEM_2128.
(4) D-erythro-3-Methylmalate => 2-Oxobutanoate. 2-Oxobutanoate + CO2 + NADH + H+ <=> D-erythro-3-Methylmalate + NAD+ (R00994, EC 1.1.1.85). Catalysed by 3-isopropylmalate dehydrogenase: MCMEM_2129.

[Reaction sequence 3]
(1) 3-Methyl-2-oxobutanoic acid + Acetyl-CoA => alpha-Isopropylmalate. alpha-Isopropylmalate + CoA <=> Acetyl-CoA + 3-Methyl-2-oxobutanoic acid + H2O (R01213, EC 2.3.3.13). Catalysed by 2-isopropylmalate synthase: MCMEM_0036.
(2) alpha-Isopropylmalate <=> (2R,3S)-3-Isopropylmalate. alpha-Isopropylmalate <=> 2-Isopropylmaleate + H2O (R03968, EC 4.2.1.33). Catalysed by 3-isopropylmalate/(R)-2-methylmalate dehydratase large subunit: MCMEM_0112; 3-isopropylmalate/(R)-2-methylmalate dehydratase small subunit: MCMEM_2128. Then: (2R,3S)-3-Isopropylmalate <=> 2-Isopropylmaleate + H2O (R04001, EC 4.2.1.33). Catalysed by 3-isopropylmalate/(R)-2-methylmalate dehydratase large subunit: MCMEM_0112; 3-isopropylmalate/(R)-2-methylmalate dehydratase small subunit: MCMEM_2128.
(3) (2R,3S)-3-Isopropylmalate => 4-Methyl-2-oxopentanoate. (2R,3S)-3-Isopropylmalate + NAD+ <=> (2S)-2-Isopropyl-3-oxosuccinate + NADH + H+ (R04426, EC 1.1.1.85). Catalysed by 3-isopropylmalate dehydrogenase: MCMEM_2129. Then: 4-Methyl-2-oxopentanoate + CO2 <=> (2S)-2-Isopropyl-3-oxosuccinate (R01652). Non-enzymatic.

[Further reactions]
- L-Leucine <=> 4-Methyl-2-oxopentanoate. L-Leucine + 2-Oxoglutarate <=> 4-Methyl-2-oxopentanoate + L-Glutamate (R01090, EC 2.6.1.42). Catalysed by branched-chain amino acid aminotransferase: MCMEM_2056.

[Compounds on the reference map, across all species]
Pyruvate; Acetyl-CoA; 2-Oxobutanoate; L-Leucine; 3-Methyl-2-oxobutanoic acid; L-Valine; L-Threonine; 4-Methyl-2-oxopentanoate; L-Isoleucine; (S)-3-Methyl-2-oxopentanoic acid; 2-Methylmaleate; alpha-Isopropylmalate; (R)-2-Methylmalate; 2-Isopropylmaleate; 3-Hydroxy-3-methyl-2-oxobutanoic acid; (2S)-2-Isopropyl-3-oxosuccinate; (R)-2,3-Dihydroxy-3-methylbutanoate; (2R,3S)-3-Isopropylmalate; (S)-2-Aceto-2-hydroxybutanoate; (R)-2,3-Dihydroxy-3-methylpentanoate; (S)-2-Acetolactate; D-erythro-3-Methylmalate; (R)-3-Hydroxy-3-methyl-2-oxopentanoate

The pathway described above: Valine, leucine and isoleucine biosynthesis - Methanococcoides methylutens
KEGG pathway mmet00290
Class: Metabolism > Amino acid metabolism

[Modules complete in this genome]
- Valine/isoleucine biosynthesis, pyruvate => valine / 2-oxobutanoate => isoleucine (M00019)
- Isoleucine biosynthesis, pyruvate => 2-oxobutanoate (M00535)
- Leucine biosynthesis, 2-oxoisovalerate => 2-oxoisocaproate (M00432)

[Related pathways]
- Glycine, serine and threonine metabolism; Valine, leucine and isoleucine degradation; Pyruvate metabolism
